CEP162: predicted functional interactions
Reactome functional interaction network. Organism: Homo sapiens.

- CEP162 has a predicted functional interaction (classifier score) with BBS4 (0.89), CEP20 (0.91), CLUAP1 (0.91), FAM161A (0.90), IFT74 (0.91), KIAA0753 (0.96), POC1B (0.90), RSPH9 (0.90), TCHP (0.90).